AMP biosynthesis via salvage pathway in Microbacterium testaceum

Class: Purine metabolism. Proteins placed by automatic annotation (unreviewed entries).

Sub-pathway: AMP from ADP
Step 1 of 1: adenylate kinase (EC 2.7.4.3). Genes: adk (DC432_04870, A0A2T7WQV5), adk (MTE01_00280, A0A4Y3QHF4)
  AMP + ATP = 2 ADP [RHEA:12973]

Sub-pathway: AMP from adenine
Step 1 of 1: adenine phosphoribosyltransferase (EC 2.4.2.7). Genes: apt (DC432_10570, A0A2T7WGF0), apt (MTE01_33010, A0A4Y3QPG1)
  AMP + diphosphate = 5-phospho-alpha-D-ribose 1-diphosphate + adenine [RHEA:16609]
